FMN biosynthesis in Thermovibrio guaymasensis

Class: Cofactor biosynthesis. Proteins placed by automatic annotation (unreviewed entries).

Sub-pathway: FMN from riboflavin (ATP route)
Step 1 of 1: riboflavin kinase (EC 2.7.1.26); FAD synthase (EC 2.7.7.2). Genes: C7457_1011 (A0A420W9X8)
  riboflavin + ATP = FMN + ADP + H(+) [RHEA:14357]
  FMN + ATP + H(+) = FAD + diphosphate [RHEA:17237]
